Cyanoamino acid metabolism - Intestinimonas butyriciproducens
KEGG pathway ibu00460
Organism: Intestinimonas butyriciproducens (Prokaryotes > Bacteria > Clostridia > Intestinimonas)
Derived from the reference map by orthology, which does not show that the pathway is active here.
Class: Metabolism > Metabolism of other amino acids

[Reactions]
* L-Aspartate => L-Asparagine. ATP + L-Aspartate + Ammonia <=> AMP + Diphosphate + L-Asparagine (R00483, EC 6.3.1.1). Catalysed by aspartate--ammonia ligase: IB211_00933c.
* L-Asparagine => L-Aspartate. L-Asparagine + H2O <=> L-Aspartate + Ammonia (R00485, EC 3.5.1.1). Catalysed by L-asparaginase: IB211_00669c.
* 3-Cyano-L-alanine => gamma-Glutamyl-beta-cyanoalanine. 3-Cyano-L-alanine + L-Glutamate <=> gamma-Glutamyl-beta-cyanoalanine + H2O (R03970, EC 2.3.2.2). Catalysed by gamma-glutamyltranspeptidase / glutathione hydrolase: IB211_01349.
* 3-Aminopropiononitrile => gamma-Glutamyl-beta-aminopropiononitrile. 3-Aminopropiononitrile + L-Glutamate <=> gamma-Glutamyl-beta-aminopropiononitrile + H2O (R03971, EC 2.3.2.2). Catalysed by gamma-glutamyltranspeptidase / glutathione hydrolase: IB211_01349.
* Dhurrin => (S)-4-Hydroxymandelonitrile. Dhurrin + H2O <=> (S)-4-Hydroxymandelonitrile + beta-D-Glucose (R10035, EC 3.2.1.21). Catalysed by beta-glucosidase: IB211_00778c.
* Glycine <=> L-Serine. 5,10-Methylenetetrahydrofolate + Glycine + H2O <=> Tetrahydrofolate + L-Serine (R00945, EC 2.1.2.1). Catalysed by glycine hydroxymethyltransferase: IB211_02022c.
* Prunasin => Mandelonitrile. Prunasin + H2O <=> Mandelonitrile + D-Glucose (R02558, EC 3.2.1.21). Catalysed by beta-glucosidase: IB211_00778c.
* Amygdalin => Prunasin. Prunasin + D-Glucose <=> Amygdalin + H2O (R02985, EC 3.2.1.21). Catalysed by beta-glucosidase: IB211_00778c.
* Lotaustralin => (2R)-2-Hydroxy-2-methylbutanenitrile. Lotaustralin + H2O <=> (2R)-2-Hydroxy-2-methylbutanenitrile + beta-D-Glucose (R10039, EC 3.2.1.21). Catalysed by beta-glucosidase: IB211_00778c.
* Linamarin => Acetone cyanohydrin. Linamarin + H2O <=> Acetone cyanohydrin + beta-D-Glucose (R10040, EC 3.2.1.21). Catalysed by beta-glucosidase: IB211_00778c.

[Compounds on the reference map, across all species]
Ammonia; Glycine; L-Aspartate; L-Serine; L-Phenylalanine; L-Tyrosine; L-Cysteine; L-Asparagine; L-Valine; Glutamate; L-Isoleucine; Formamide; Mandelonitrile; Prunasin; Hydrogen cyanide; Alanine; Linamarin; 3-Cyano-L-alanine; Acetone cyanohydrin; N-Hydroxy-L-tyrosine; (E)-2-Methylpropanal oxime; (S)-4-Hydroxymandelonitrile; (E)-4-Hydroxyphenylacetaldoxime; Dhurrin; 3-Aminopropiononitrile; gamma-Glutamyl-beta-cyanoalanine; alpha-Aminopropiononitrile; gamma-Amino-gamma-cyanobutanoate; gamma-Glutamyl-beta-aminopropiononitrile; Amygdalin; Lotaustralin; N,N-Dihydroxy-L-tyrosine; Phenylacetonitrile; (Z)-Phenylacetaldehyde oxime; (2R)-2-Hydroxy-2-methylbutanenitrile; (E)-2-Methylbutanal oxime; N-Hydroxy-L-phenylalanine; (E)-Phenylacetaldoxime; N,N-Dihydroxy-L-phenylalanine; N-Hydroxy-L-isoleucine; N,N-Dihydroxy-L-isoleucine; (Z)-2-Methylbutanal oxime; N-Hydroxy-L-valine; N,N-Dihydroxy-L-valine; (Z)-2-Methylpropanal oxime

[Related pathways]
* Alanine, aspartate and glutamate metabolism; Glycine, serine and threonine metabolism; Cysteine and methionine metabolism; Valine, leucine and isoleucine biosynthesis; Tyrosine metabolism; Phenylalanine metabolism; beta-Alanine metabolism; Selenocompound metabolism; D-Amino acid metabolism; Glutathione metabolism; Nitrogen metabolism
